Organism: Chenopodium quinoa
Source: MapMan bin assignment (PLAZA 5.0)

Transporter (16):
AUR62001303 LOC110736434 LOC110701104 LOC110716706 LOC110710553 AUR62024393 LOC110716963 LOC110682736 AUR62018361 AUR62018363 LOC110707237 LOC110693613 AUR62030302 AUR62025685 LOC110696423 LOC110706903

Regulatory kinase (4):
AUR62011079, AUR62033462, LOC110685428, LOC110728488

Regulatory protein (2):
- AUR62023153
- LOC110705765 (auxin transport protein BIG-like)

MapMan bin: Phytohormone action > auxin > transport > polar auxin transport
Identifier: 11.2.4.1
Parent bin: Phytohormone action > auxin > transport
Child terms with annotated genes: Phytohormone action > auxin > transport > polar auxin transport > auxin transporter (PIN) (16); Phytohormone action > auxin > transport > polar auxin transport > regulatory kinase (PINOID) (4); Phytohormone action > auxin > transport > polar auxin transport > regulatory protein (BIG) (2)
